XMP biosynthesis via de novo pathway in Mycolicibacterium hassiacum DSM 44199

Class: Purine metabolism. Proteins placed by automatic annotation (unreviewed entries).

Sub-pathway: XMP from IMP
Step 1 of 1: IMP dehydrogenase (EC 1.1.1.205). Genes: guaB (C731_1209, K5BBZ9)
  IMP + NAD(+) + H2O = XMP + NADH + H(+) [RHEA:11708]
